Pathway: Glycolysis / Gluconeogenesis - Coxiella mudrowiae
KEGG pathway cey00010
Organism: Coxiella mudrowiae (Prokaryotes > Bacteria > other Gammaproteobacteria > Coxiella)
Projected from a reference pathway through KEGG orthologs, so not all of it need apply to this organism.
Class: Metabolism > Carbohydrate metabolism

Glycolysis, core module involving three-carbon compounds (module M00002, complete in this genome)
(1) Glycerone phosphate <=> D-Glyceraldehyde 3-phosphate. D-Glyceraldehyde 3-phosphate <=> Glycerone phosphate (R01015, EC 5.3.1.1). Catalysed by triosephosphate isomerase (TIM): tpiA (CleRT_03580).
(2) D-Glyceraldehyde 3-phosphate <=> 3-Phospho-D-glyceroyl phosphate. D-Glyceraldehyde 3-phosphate + Orthophosphate + NAD+ <=> 3-Phospho-D-glyceroyl phosphate + NADH + H+ (R01061, EC 1.2.1.12). Catalysed by glyceraldehyde 3-phosphate dehydrogenase (phosphorylating): gap (CleRT_01490).
(3) 3-Phospho-D-glyceroyl phosphate <=> 3-Phospho-D-glycerate. ATP + 3-Phospho-D-glycerate <=> ADP + 3-Phospho-D-glyceroyl phosphate (R01512, EC 2.7.2.3). Catalysed by phosphoglycerate kinase: pgk (CleRT_01500).
(4) 3-Phospho-D-glycerate <=> 2-Phospho-D-glycerate. 2-Phospho-D-glycerate <=> 3-Phospho-D-glycerate (R01518, EC 5.4.2.12). Catalysed by 2,3-bisphosphoglycerate-independent phosphoglycerate mutase: gpmI (CleRT_03070).
(5) 2-Phospho-D-glycerate <=> Phosphoenolpyruvate. 2-Phospho-D-glycerate <=> Phosphoenolpyruvate + H2O (R00658, EC 4.2.1.11). Catalysed by enolase 1/2/3: eno (CleRT_02230).
(6) Phosphoenolpyruvate => Pyruvate. ATP + Pyruvate <=> ADP + Phosphoenolpyruvate (R00200, EC 2.7.1.40). Catalysed by pyruvate kinase: pyk (CleRT_01510).

Pyruvate oxidation, pyruvate => acetyl-CoA (module M00307, complete in this genome)
(1) Pyruvate + Thiamin diphosphate => 2-(alpha-Hydroxyethyl)thiamine diphosphate. Pyruvate + Thiamin diphosphate <=> 2-(alpha-Hydroxyethyl)thiamine diphosphate + CO2 (R00014, EC 1.2.4.1). Catalysed by pyruvate dehydrogenase E1 component: pdhA (CleRT_12160).
(2) 2-(alpha-Hydroxyethyl)thiamine diphosphate + Enzyme N6-(lipoyl)lysine <=> [Dihydrolipoyllysine-residue acetyltransferase] S-acetyldihydrolipoyllysine + Thiamin diphosphate (R03270, EC 1.2.4.1). Catalysed by pyruvate dehydrogenase E1 component: pdhA.
(3) [Dihydrolipoyllysine-residue acetyltransferase] S-acetyldihydrolipoyllysine <=> Acetyl-CoA + Enzyme N6-(dihydrolipoyl)lysine. Acetyl-CoA + Enzyme N6-(dihydrolipoyl)lysine <=> CoA + [Dihydrolipoyllysine-residue acetyltransferase] S-acetyldihydrolipoyllysine (R02569, EC 2.3.1.12). Catalysed by pyruvate dehydrogenase E2 component (dihydrolipoyllysine-residue acetyltransferase): CleRT_12150.
- Alternative to steps 1-3: Pyruvate => Acetyl-CoA. Pyruvate + CoA + NAD+ <=> Acetyl-CoA + CO2 + NADH + H+ (R00209, EC 1.2.1.104). Catalysed by pyruvate dehydrogenase E1 component: pdhA; dihydrolipoyl dehydrogenase: lpdA (CleRT_12140); pyruvate dehydrogenase E2 component (dihydrolipoyllysine-residue acetyltransferase): CleRT_12150.
(4) Enzyme N6-(dihydrolipoyl)lysine <=> Enzyme N6-(lipoyl)lysine. Enzyme N6-(dihydrolipoyl)lysine + NAD+ <=> Enzyme N6-(lipoyl)lysine + NADH + H+ (R07618, EC 1.8.1.4). Catalysed by dihydrolipoyl dehydrogenase: lpdA.

Glycolysis (Embden-Meyerhof pathway), glucose => pyruvate (module M00001, partly present)
(1) alpha-D-Glucose => alpha-D-Glucose 6-phosphate. Reaction R01786 or R02189 or R09085. No gene is listed for this step.
(2) alpha-D-Glucose 6-phosphate <=> D-Fructose 6-phosphate (R13199, EC 5.3.1.9). Catalysed by glucose-6-phosphate isomerase: pgi (CleRT_10610).
(3) D-Fructose 6-phosphate => D-Fructose 1,6-bisphosphate. ATP + D-Fructose 6-phosphate <=> ADP + D-Fructose 1,6-bisphosphate (R00756, EC 2.7.1.11). Catalysed by ATP-dependent phosphofructokinase / diphosphate-dependent phosphofructokinase: CleRT_11730.
(4) D-Fructose 1,6-bisphosphate <=> Glycerone phosphate + D-Glyceraldehyde 3-phosphate (R01068, EC 4.1.2.13). Catalysed by fructose-bisphosphate aldolase, class II: fbaA (CleRT_01520).
(5) Glycerone phosphate <=> D-Glyceraldehyde 3-phosphate. Reaction R01015 (tpiA), as in step 1 of module M00002.
(6) D-Glyceraldehyde 3-phosphate <=> 3-Phospho-D-glyceroyl phosphate. Reaction R01061 (gap), as in step 2 of module M00002.
(7) 3-Phospho-D-glyceroyl phosphate <=> 3-Phospho-D-glycerate. Reaction R01512 (pgk), as in step 3 of module M00002.
(8) 3-Phospho-D-glycerate <=> 2-Phospho-D-glycerate. Reaction R01518 (gpmI), as in step 4 of module M00002.
(9) 2-Phospho-D-glycerate <=> Phosphoenolpyruvate. Reaction R00658 (eno), as in step 5 of module M00002.
(10) Phosphoenolpyruvate => Pyruvate. Reaction R00200 (pyk), as in step 6 of module M00002.

Further reactions
- Oxaloacetate => Phosphoenolpyruvate. ATP + Oxaloacetate <=> ADP + Phosphoenolpyruvate + CO2 (R00341, EC 4.1.1.49). Catalysed by phosphoenolpyruvate carboxykinase (ATP): pckA (CleRT_15910).
- alpha-D-Glucose 6-phosphate <=> beta-D-Glucose 6-phosphate (R02739, EC 5.3.1.9). Catalysed by glucose-6-phosphate isomerase: pgi.
- alpha-D-Glucose 6-phosphate <=> beta-D-Fructose 6-phosphate (R02740, EC 5.3.1.9). Catalysed by glucose-6-phosphate isomerase: pgi.
- D-Fructose 6-phosphate <=> D-Fructose 1,6-bisphosphate. Diphosphate + D-Fructose 6-phosphate <=> Orthophosphate + D-Fructose 1,6-bisphosphate (R00764, EC 2.7.1.90). Catalysed by ATP-dependent phosphofructokinase / diphosphate-dependent phosphofructokinase: CleRT_11730.
- D-Glucose 1-phosphate <=> alpha-D-Glucose 6-phosphate (R00959, EC 5.4.2.2). Catalysed by phosphomannomutase / phosphoglucomutase: CleRT_13060.

Modules complete in this genome
- Glycolysis, core module involving three-carbon compounds (M00002)
- Pyruvate oxidation, pyruvate => acetyl-CoA (M00307)
